Organism: Copranaerobaculum intestinale. Proteins placed by automatic annotation (unreviewed entries).

Sub-pathway: CO(2) and NH(3) from carbamoyl phosphate
Step 1 of 1: carbamate kinase (EC 2.7.2.2). Genes: arcC (GSF08_09470, A0A6N8U9K8)
  hydrogencarbonate + NH4(+) + ATP = carbamoyl phosphate + ADP + H2O + H(+) [RHEA:10152]

Pathway: carbamoyl phosphate degradation (metabolic intermediate metabolism) in Copranaerobaculum intestinale.
